# Propanoate metabolism - Mycoplasmopsis felis
KEGG pathway mfel00640
Organism: Mycoplasmopsis felis (Prokaryotes > Bacteria > Mycoplasmatota > Mycoplasmopsis)
Projected from a reference pathway through KEGG orthologs, so not all of it need apply to this organism.
Class: Metabolism > Carbohydrate metabolism

## Reactions
- Enzyme N6-(dihydrolipoyl)lysine => Enzyme N6-(lipoyl)lysine. Enzyme N6-(dihydrolipoyl)lysine + NAD+ <=> Enzyme N6-(lipoyl)lysine + NADH + H+ (R07618, EC 1.8.1.4). Catalysed by dihydrolipoyl dehydrogenase: pdhD (JPM2_1020).
- Propanoate <=> Propanoyl phosphate. ATP + Propanoate <=> ADP + Propanoyl phosphate (R01353, EC 2.7.2.1). Catalysed by acetate kinase: ackA (JPM2_1790).
